9913 (GEMsforTrophicLevels): Prostaglandin biosynthesis
Organism: Bos taurus
66 reactions and 44 genes.

- arachidonate + 2 O2 => prostaglandin G2 in the endoplasmic reticulum. Prostaglandin-Endoperoxide Synthase (EC 1.14.99.1), encoded by PTGS1 or PTGS2. PMID 4521806, 4776443.
- 2 H+ + prostaglandin G2 => H2O + prostaglandin H2 in the endoplasmic reticulum. Prostaglandin-Endoperoxide Synthase (EC 1.14.99.1), encoded by PTGS1 or PTGS2. PMID 4514999.
- prostaglandin H2 => prostaglandin I2 in the endoplasmic reticulum. HMR_1308 (EC 5.3.99.4), encoded by PTGIS. PMID 15115769.
- 6-oxo-prostaglandin F1alpha <=> H2O + prostaglandin I2 in the endoplasmic reticulum. HMR_1310, no gene assigned. PMID 10534257.
- prostaglandin H2 => thromboxane A2 in the endoplasmic reticulum. HMR_1313 (EC 5.3.99.5), encoded by TBXAS1. PMID 7925341, 11465543.
- H2O + thromboxane A2 <=> thromboxane B2 in the endoplasmic reticulum. HMR 1315, no gene assigned.
- 11-dehydro-thromboxane B2 + H+ + NADH <=> NAD+ + thromboxane B2 in the cytosol. NAD Dependent 11-Hydroxythromboxane B2 Dehydrogenase, no gene assigned.
- 6-oxo-prostaglandin E1 + H+ + NADH <=> 6-oxo-prostaglandin F1alpha + NAD+ in the cytosol. HMR_1319, no gene assigned.
- 6-oxo-prostaglandin F1alpha <=> H2O + prostaglandin I2 in the cytosol. HMR 1318, no gene assigned.
- 6-oxo-prostaglandin F1alpha + 2 H+ + 2 NADH <=> H2O + 2 NAD+ + prostaglandin F1alpha in the cytosol. HMR_1320, no gene assigned.
- H2O + prostaglandin A2 <=> prostaglandin E2 in the cytosol. HMR 1321 (EC 4.2.1.-), encoded by SCARF2 or RPP14. PMID 10200320, 234423.
- H2O + prostaglandin B2 <=> prostaglandin E2 in the cytosol. HMR_1324, no gene assigned. PMID 11447235.
- H2O + prostaglandin-PGE2-glyceryl ester <=> glycerol + H+ + prostaglandin E2 in the cytosol. HMR_1341 (EC 3.1.-.-), no gene assigned. PMID 11447235.
- H2O + prostaglandin-PGE2-1-glyceryl ester <=> glycerol + H+ + prostaglandin E2 in the cytosol. HMR_1342 (EC 3.1.-.-), no gene assigned. PMID 11447235.
- H2O + prostaglandin-PGE2-3-glyceryl ester <=> glycerol + H+ + prostaglandin E2 in the cytosol. HMR_1343 (EC 3.1.-.-), no gene assigned. PMID 11447235.
- 2-arachidonoylglycerol + H2O <=> arachidonate + glycerol + H+ in the cytosol. HMR_1347 (EC 3.5.1.99), encoded by FAAH. PMID 12023533, 11585048.
- arachidonate + ethanolamine => anandamide + H2O in the cytosol. HMR_1346 (EC 3.5.1.99), encoded by FAAH. PMID 11585048, 12023533, 12060782.
- arachidonate + O2 => 8-peroxy-(5Z,9E,11Z,14Z)-eicosatetraenoate + H+ in the cytosol. HMR_1355, no gene assigned. PMID 2123555.
- 8-peroxy-(5Z,9E,11Z,14Z)-eicosatetraenoate + ascorbate + O2 => 5,9-cyclo-6,8-cycloperoxy-12-hydroperoxy-(10E,14Z)-eicosadienoate + monodehydroascorbate in the cytosol. HMR_1356, no gene assigned. PMID 2123555.
- 5,9-cyclo-6,8-cycloperoxy-12-hydroperoxy-(10E,14Z)-eicosadienoate + 2 ascorbate => 5,9-cyclo-6,8,12-trihydroxy-(10E,14Z)-eicosadienoic acid + 2 dehydroascorbic acid + H2O in the cytosol. HMR_1357, no gene assigned. PMID 2123555.
- arachidonate + O2- => 9-peroxy-(5Z,7E,11Z,14Z)-eicosatetraenoate + H+ in the cytosol. HMR_1358, no gene assigned. PMID 2123555.
- 9-peroxy-(5Z,7E,11Z,14Z)-eicosatetraenoate + ascorbate + O2 => 9,11-cycloperoxy-5-hydroperoxy-(6E,14Z)-eicosadienoate + monodehydroascorbate in the cytosol. HMR_1359, no gene assigned. PMID 2123555.
- 9,11-cycloperoxy-5-hydroperoxy-(6E,14Z)-eicosadienoate + 2 ascorbate => 5,9,11-trihydroxyprosta-(6E,14Z)-dien-1-oate + 2 dehydroascorbic acid + H2O in the cytosol. HMR_1360, no gene assigned. PMID 2123555.
- arachidonate + O2- => 11-peroxy-(5Z,8Z,12E,14Z)-eicosatetraenoate + H+ in the cytosol. HMR_1361, no gene assigned. PMID 2123555.
- 11-peroxy-(5Z,8Z,12E,14Z)-eicosatetraenoate + ascorbate + O2 => 9,11-cycloperoxy-15-hydroperoxy-(5Z,13E)-eicosadienoate + monodehydroascorbate in the cytosol. HMR_1362, no gene assigned. PMID 2123555.
- 9,11,15-trihydroxyprosta-(5Z,13E)-dien-1-oate + H2O <=> 9,11-cycloperoxy-15-hydroperoxy-(5Z,13E)-eicosadienoate + 4 H+ in the cytosol. HMR_1363, no gene assigned. PMID 2123555.
- arachidonate + O2- => 12-peroxy-(5Z,8Z,10E,14Z)-eicosatetraenoate + H+ in the cytosol. HMR_1364, no gene assigned. PMID 2123555.
- 12-peroxy-(5Z,8Z,10E,14Z)-eicosatetraenoate + ascorbate + O2 => 11,15-cyclo-12,14-cycloperoxy-8-hydroperoxy-(5Z,9E)-eicosadienoate + monodehydroascorbate in the cytosol. HMR_1365, no gene assigned. PMID 2123555.
- 11,15-cyclo-12,14-cycloperoxy-8-hydroperoxy-(5Z,9E)-eicosadienoate + 4 H+ <=> 11,15-cyclo-8,12,14-trihydroxy-(5Z,9E)-eicosadienoic acid + H2O in the cytosol. HMR_1366, no gene assigned. PMID 2123555.
- prostaglandin A2 <=> prostaglandin C2 in the cytosol. HMR_1322 (EC 5.3.-.-), no gene assigned. PMID 234423.
- prostaglandin B2 <=> prostaglandin C2 in the cytosol. HMR_1323 (EC 5.3.3.9), no gene assigned. PMID 234423.
- 15-keto-prostaglandin F2alpha + H+ + NADH <=> NAD+ + prostaglandin F2alpha in the cytosol. HMR_1328, no gene assigned.
- NADP+ + prostaglandin F2alpha => H+ + NADPH + prostaglandin E2 in the cytosol. HMR_1327 (EC 1.1.1.184, 1.1.1.189), encoded by DHRS4 or CBR3 or ENSBTAG00000023384 or MGC127133 or ENSBTAG00000052342.
- H2O + prostaglandin J2 <=> prostaglandin D2 in the endoplasmic reticulum. HMR_1333, no gene assigned. PMID 9755286, 10200320, 11786541, 8521498.
- delta-12-prostaglandin J2 + H2O <=> prostaglandin D2 in the endoplasmic reticulum. HMR_1335, no gene assigned. PMID 9755286.
- 15-deoxy-PGD2 + H2O <=> prostaglandin D2 in the cytosol. HMR_1334, no gene assigned. PMID 8521498, 11786541.
- H2O + prostaglandin J2 <=> prostaglandin D2 in the cytosol. HMR 1332, no gene assigned. PMID 9755286, 10200320, 11786541, 8521498.
- 15-dehydro-prostaglandin D2 + H+ + NADPH <=> NADP+ + prostaglandin D2 in the cytosol. HMR_1336, no gene assigned.
- 15-deoxy-delta-12,14-PGD2 + H2O <=> prostaglandin D2 in the cytosol. HMR_1338, no gene assigned.
- 9-deoxy-delta12-PGD2 + H2O <=> 2 H+ + prostaglandin D2 in the cytosol. HMR_1383, no gene assigned. PMID 9755286.
- 13,14-dihydro-15-keto-PGD2 <=> 15-dehydro-prostaglandin D2 + 2 H+ in the cytosol. HMR_1337, no gene assigned.
- 12(S)-HHT + H+ + malonic-dialdehyde <=> prostaglandin H2 in the cytosol. HMR_1339 (EC 5.3.99.5), encoded by TBXAS1. PMID 6812567, 6440597, 11097184.
- prostaglandin H2 => prostaglandin E2 in the cytosol. HMR_1312 (EC 5.3.99.3), encoded by PTGES2 or PTGES3 or PTGES. PMID 10922363.
- prostaglandin H2 => prostaglandin D2 in the cytosol. HMR_1330 (EC 5.3.99.2), encoded by PTGDS or HPGDS.
- 15-oxo-prostaglandin E2-glyceryl ester + H+ + NADPH <=> NADP+ + prostaglandin-PGE2-glyceryl ester in the cytosol. HMR_1344 (EC 1.1.1.141), encoded by HPGD.
- H2O + prostaglandin-PGB2-glyceryl ester <=> prostaglandin-PGE2-glyceryl ester in the cytosol. HMR_1345, no gene assigned. PMID 11447235.
- 1-lyso-2-arachidonoyl-phosphatidate + H2O <=> 2-arachidonoylglycerol + Pi in the cytosol. HMR_1352 (EC 3.1.3.4), encoded by PLPP2 or LPIN1 or PLPPR2 or LPIN3 or PLPP1 or PLPP3 or LPIN2 or PLPPR4 or PLPP5 or PLPP4 or PLPPR3. PMID 11641243.
- 2-arachidonoylglycerol + O2 => 12-hydroperoxyeicosatetraenoate-glyceryl-ester in the cytosol. HMR_1350 (EC 1.14.99.1), encoded by PTGS1 or PTGS2. PMID 12244105.
- GSH + prostaglandin A2 <=> S-(PGA2)-glutathione in the cytosol. HMR_1370 (EC 2.5.1.18), encoded by GSTM3 or GSTZ1 or ENSBTAG00000003989 or GSTA4 or MGST1 or GSTK1 or MGST3 or LOC100295687 or HPGDS or ENSBTAG00000017765 or PTGES or MGST2 or LOC783879 or ENSBTAG00000038540 or GSTO2. PMID 9755286.
- 15-deoxy-delta-12,14-PGJ2 + H2O <=> delta-12-prostaglandin J2 in the cytosol. HMR_1374, no gene assigned.
- delta-12-prostaglandin J2 <=> prostaglandin J2 in the cytosol. HMR 1373, no gene assigned.
- GSH + prostaglandin J2 <=> S-(PGJ2)-glutathione in the cytosol. HMR_1367 (EC 1.1.1.188, 2.5.1.18), encoded by GSTM3 or GSTZ1 or ENSBTAG00000003989 or GSTA4 or MGST1 or GSTK1 or MGST3 or LOC100295687 or HPGDS or ENSBTAG00000017765 or PTGES or MGST2 or LOC783879 or ENSBTAG00000038540 or GSTO2. PMID 9755286.
- 15-deoxy-prostaglandin J2 + H2O <=> prostaglandin J2 in the cytosol. HMR_1375, no gene assigned. PMID 10200320, 8521498, 11786541.
- 15-deoxy-prostaglandin J2 + H2O <=> delta-12-prostaglandin J2 in the cytosol. HMR_1376, no gene assigned. PMID 11786541, 8521498.
- delta-12-prostaglandin J2 + GSH <=> S-(9-deoxy-delta9,12-PGD2)-glutathione in the cytosol. HMR_1379 (EC 2.5.1.18), encoded by GSTM3 or GSTZ1 or ENSBTAG00000003989 or GSTA4 or MGST1 or GSTK1 or MGST3 or LOC100295687 or HPGDS or ENSBTAG00000017765 or PTGES or MGST2 or LOC783879 or ENSBTAG00000038540 or GSTO2. PMID 9755286.
- 9-deoxy-delta12-PGD2 + GSH <=> S-(9-deoxy-delta12-PGD2)-glutathione in the cytosol. HMR_1384 (EC 2.5.1.18), encoded by GSTM3 or GSTZ1 or ENSBTAG00000003989 or GSTA4 or MGST1 or GSTK1 or MGST3 or LOC100295687 or HPGDS or ENSBTAG00000017765 or PTGES or MGST2 or LOC783879 or ENSBTAG00000038540 or GSTO2. PMID 9755286.
- dihomo-gamma-linolenate + O2 => 15-HpETrE in the cytosol. Arachidonate 15-Lipoxygenase (EC 1.13.11.33), encoded by ALOX15B or ALOX15.
- 15(S)-HETrE + H2O <=> 15-HpETrE + 2 H+ in the cytosol. HMR_1389, no gene assigned. PMID 10617998, 1329675.
- dihomo-gamma-linolenate + 2 O2 => prostaglandin G1 in the cytosol. Prostaglandin-Endoperoxide Synthase (EC 1.14.99.1), encoded by PTGS1 or PTGS2. PMID 9115911, 9732298.
- dihomo-gamma-linolenate + 2 O2 => prostaglandin G1 in the endoplasmic reticulum. HMR_1391 (EC 1.14.99.1), encoded by PTGS1 or PTGS2. PMID 9115911, 9732298.
- 2 H+ + prostaglandin G1 <=> H2O + prostaglandin H1 in the endoplasmic reticulum. HMR_1393 (EC 1.14.99.1), encoded by PTGS1 or PTGS2.
- H2O + prostaglandin A1 <=> prostaglandin E1 in the cytosol. HMR_1395 (EC 4.2.1.-), encoded by SCARF2 or RPP14. PMID 234423.
- prostaglandin E1 <=> prostaglandin H1 in the cytosol. HMR_1394 (EC 5.3.99.3), encoded by PTGES2 or PTGES3 or PTGES. PMID 9732298, 9115911.
- GSH + prostaglandin A1 <=> S-(PGA1)-glutathione in the cytosol. HMR_1398 (EC 2.5.1.18), encoded by GSTM3 or GSTZ1 or ENSBTAG00000003989 or GSTA4 or MGST1 or GSTK1 or MGST3 or LOC100295687 or HPGDS or ENSBTAG00000017765 or PTGES or MGST2 or LOC783879 or ENSBTAG00000038540 or GSTO2. PMID 9755286.
- prostaglandin A1 <=> prostaglandin C1 in the cytosol. HMR_1401 (EC 5.3.3.9), no gene assigned. PMID 234423.
- prostaglandin B1 <=> prostaglandin C1 in the cytosol. HMR_1402 (EC 5.3.3.9), no gene assigned. PMID 234423.